# RNA biosynthesis > transcriptional regulation > transcription factor (NAC)

Organism: Triticum aestivum
Source: MapMan bin assignment (PLAZA 5.0)

Genes assigned to this bin (452):
LOC100499184 LOC100499185 LOC100499186 LOC100682426 LOC100682427 LOC100682493 LOC100682505 LOC100682511 LOC100859938 LOC123040318 LOC123040589 LOC123040590 LOC123040591 LOC123040600 LOC123040601 LOC123041433 LOC123041491 LOC123041528 LOC123041529 LOC123041535 LOC123041536 LOC123041537 LOC123041552 LOC123041693 LOC123041705
LOC123042085 LOC123042102 LOC123042950 LOC123042951 LOC123043007 LOC123043337 LOC123043373 LOC123043374 LOC123043652 LOC123044521 LOC123045509 LOC123045755 LOC123045757 LOC123045953 LOC123045994 LOC123048670 LOC123048671 LOC123048672 LOC123048678 LOC123048680 LOC123049420 LOC123049504 LOC123049506 LOC123049507 LOC123049514
LOC123049516 LOC123049517 LOC123049674 LOC123049852 LOC123050058 LOC123050836 LOC123050837 LOC123050838 LOC123050839 LOC123050883 LOC123051192 LOC123051236 LOC123051238 LOC123051524 LOC123052422 LOC123053362 LOC123053546 LOC123053867 LOC123053998 LOC123055820 LOC123056197 LOC123056225 LOC123056515 LOC123056787 LOC123057832
LOC123057835 LOC123057985 LOC123058178 LOC123058834 LOC123059379 LOC123060372 LOC123060866 LOC123060990 LOC123061708 LOC123061896 LOC123062378 LOC123062911 LOC123062939 LOC123063173 LOC123063440 LOC123064838 LOC123064839 LOC123065257 LOC123065984 LOC123066120 LOC123068669 LOC123068903 LOC123069395 LOC123069599 LOC123070320
LOC123070586 LOC123071149 LOC123071533 LOC123071630 LOC123071777 LOC123072075 LOC123072441 LOC123072444 LOC123073994 LOC123074367 LOC123074386 LOC123075023 LOC123075039 LOC123075073 LOC123075187 LOC123075619 LOC123077431 LOC123078086 LOC123078780 LOC123078992 LOC123079510 LOC123080102 LOC123080126 LOC123080362 LOC123080668
LOC123080676 LOC123081910 LOC123082284 LOC123083177 LOC123083179 LOC123083180 LOC123083181 LOC123083182 LOC123083183 LOC123083185 LOC123085751 LOC123086690 LOC123088193 LOC123088198 LOC123088214 LOC123088591 LOC123088674 LOC123089425 LOC123089426 LOC123089427 LOC123091306 LOC123091348 LOC123092251 LOC123092253 LOC123093054
LOC123093338 LOC123093342 LOC123093558 LOC123093626 LOC123093627 LOC123093797 LOC123094454 LOC123096282 LOC123097590 LOC123097592 LOC123098827 LOC123099028 LOC123099558 LOC123099668 LOC123099674 LOC123100489 LOC123100490 LOC123102234 LOC123102662 LOC123103898 LOC123104211 LOC123104240 LOC123104332 LOC123104744 LOC123105762
LOC123105825 LOC123105826 LOC123105827 LOC123105828 LOC123105971 LOC123106810 LOC123106857 LOC123107176 LOC123107898 LOC123107902 LOC123107903 LOC123108173 LOC123110408 LOC123112129 LOC123112613 LOC123113031 LOC123114323 LOC123114991 LOC123115920 LOC123115964 LOC123116449 LOC123116738 LOC123116741 LOC123117064 LOC123117065
LOC123117066 LOC123119417 LOC123119857 LOC123120162 LOC123120411 LOC123121692 LOC123121969 LOC123122003 LOC123122100 LOC123122542 LOC123123374 LOC123123809 LOC123124598 LOC123125321 LOC123125403 LOC123125628 LOC123125629 LOC123125630 LOC123125880 LOC123127585 LOC123127849 LOC123128908 LOC123129099 LOC123130183 LOC123130454
LOC123130945 LOC123130946 LOC123130975 LOC123131286 LOC123131566 LOC123131828 LOC123132168 LOC123133206 LOC123133801 LOC123134164 LOC123134478 LOC123134506 LOC123134537 LOC123134946 LOC123134947 LOC123134948 LOC123135738 LOC123137322 LOC123137788 LOC123138145 LOC123139995 LOC123141166 LOC123141325 LOC123141782 LOC123141783
LOC123141812 LOC123142118 LOC123143310 LOC123144689 LOC123144946 LOC123146063 LOC123146267 LOC123147276 LOC123147359 LOC123147361 LOC123147560 LOC123147581 LOC123147996 LOC123148164 LOC123149089 LOC123149097 LOC123149768 LOC123150007 LOC123150140 LOC123150585 LOC123150673 LOC123150773 LOC123150863 LOC123150995 LOC123151092
LOC123151095 LOC123151174 LOC123151343 LOC123151568 LOC123151730 LOC123151903 LOC123151983 LOC123152340 LOC123152598 LOC123153228 LOC123153231 LOC123154172 LOC123155460 LOC123155575 LOC123156752 LOC123157667 LOC123157880 LOC123158795 LOC123158955 LOC123159027 LOC123159358 LOC123159427 LOC123159450 LOC123159647 LOC123159752
LOC123159783 LOC123160266 LOC123160520 LOC123160613 LOC123160805 LOC123161040 LOC123161247 LOC123161458 LOC123161566 LOC123161765 LOC123161924 LOC123162219 LOC123162246 LOC123162286 LOC123162605 LOC123162639 LOC123162877 LOC123163890 LOC123164474 LOC123164699 LOC123164921 LOC123165286 LOC123165572 LOC123165810 LOC123165820
LOC123166108 LOC123166658 LOC123167223 LOC123167260 LOC123167426 LOC123167587 LOC123167695 LOC123167730 LOC123167799 LOC123168020 LOC123168054 LOC123168198 LOC123168355 LOC123168729 LOC123169130 LOC123169505 LOC123169577 LOC123169584 LOC123169645 LOC123170096 LOC123170201 LOC123170316 LOC123170318 LOC123170467 LOC123177175
LOC123181433 LOC123182055 LOC123182076 LOC123182096 LOC123184489 LOC123184697 LOC123184698 LOC123184699 LOC123184704 LOC123185513 LOC123185576 LOC123185617 LOC123185618 LOC123185621 LOC123185859 LOC123186104 LOC123186740 LOC123186741 LOC123186742 LOC123186743 LOC123186800 LOC123187163 LOC123187203 LOC123187445 LOC123187447
LOC123188228 LOC123189266 LOC123189528 LOC123189529 LOC123189738 LOC123189887 LOC123189918 LOC123190437 LOC123191207 LOC123191208 LOC123191757 LOC123191759 LOC606325 LOC606326 LOC778383 TraesCS2A03G0124800 TraesCS2A03G0824800 TraesCS2A03G0825400 TraesCS2A03G0825800 TraesCS2A03G0864800 TraesCS2A03G1370200 TraesCS2B03G0233900 TraesCS2B03G0964500 TraesCS2B03G1551100 TraesCS2D03G0165600
TraesCS2D03G0767200 TraesCS2D03G0767600 TraesCS2D03G0813700 TraesCS2D03G1027100 TraesCS3A03G0636800 TraesCS3A03G0886600 TraesCS3A03G0912900 TraesCS3A03G1097200 TraesCS3A03G1141000 TraesCS3B03G0442900 TraesCS3B03G0703600 TraesCS3B03G0926800 TraesCS3B03G1331000 TraesCS3B03G1497700 TraesCS3B03G1498300 TraesCS3B03G1498400 TraesCS3D03G0573900 TraesCS3D03G0622500 TraesCS3D03G0748100 TraesCS3D03G1029700 TraesCS3D03G1182500 TraesCS4A03G1040400 TraesCS4B03G0152300 TraesCS4B03G0310200 TraesCS4B03G0982400
TraesCS4D03G0253800 TraesCS5A03G0567500 TraesCS5A03G0815900 TraesCS5B03G0264400 TraesCS5B03G0632700 TraesCS6A03G0115600 TraesCS6A03G0147700 TraesCS6A03G0988200 TraesCS6B03G0209000 TraesCS6B03G1211800 TraesCS6D03G0641600 TraesCS7A03G0153900 TraesCS7A03G0355800 TraesCS7A03G0489300 TraesCS7A03G0805200 TraesCS7B03G0208300 TraesCS7B03G1268800 TraesCS7B03G1292100 TraesCS7D03G0076800 TraesCS7D03G0458200 TraesCS7D03G0470300 TraesCS7D03G0472100 TraesCS7D03G0472200 TraesCS7D03G0651300 TraesCSU03G0194900
TraesCSU03G0212100 TraesCSU03G0350100

Identifier: 15.5.17
Parent bin: RNA biosynthesis > transcriptional regulation
